A KEGG organism pathway
Organism: Pectobacterium atrosepticum JG10-08 (Prokaryotes > Bacteria > Enterobacteria > Pectobacterium)
Projected from a reference pathway through KEGG orthologs, so not all of it need apply to this organism.

## Genes
rpoB (EV46_01205): DNA-directed RNA polymerase subunit beta [K03043; EC 2.7.7.6]
EV46_01210: DNA-directed RNA polymerase subunit beta' [K03046; EC 2.7.7.6]
EV46_19930: DNA-directed RNA polymerase subunit alpha [K03040; EC 2.7.7.6]
rpoZ (EV46_00210): DNA-directed RNA polymerase subunit omega [K03060; EC 2.7.7.6]

The pathway described above: RNA polymerase - Pectobacterium atrosepticum JG10-08
KEGG pathway patr03020
Class: Genetic Information Processing > Transcription
